Nitrogen metabolism - Candidatus Bipolaricaulis sibiricus
KEGG pathway bih00910
Organism: Candidatus Bipolaricaulis sibiricus (Prokaryotes > Bacteria > Bacteria incertae sedis > Bipolaricaulis)
The steps and any description are KEGG's general ones. This genome's genes are matched to them by orthology.
Class: Metabolism > Energy metabolism

[Reactions]
  Carbamoyl phosphate => Carbamate. ATP + Carbamate <=> ADP + Carbamoyl phosphate (R01395, EC 2.7.2.2). Catalysed by carbamate kinase: BIP78_0905.
  Ammonia => L-Glutamine. ATP + L-Glutamate + Ammonia <=> ADP + Orthophosphate + L-Glutamine (R00253, EC 6.3.1.2). Catalysed by glutamine synthetase: BIP78_0293.
  L-Glutamate <=> Ammonia. L-Glutamate + NAD+ + H2O <=> 2-Oxoglutarate + Ammonia + NADH + H+ (R00243, EC 1.4.1.3). Catalysed by glutamate dehydrogenase (NAD(P)+): BIP78_0418, BIP78_0421.
  L-Glutamate <=> Ammonia. L-Glutamate + NADP+ + H2O <=> 2-Oxoglutarate + Ammonia + NADPH + H+ (R00248, EC 1.4.1.3). Catalysed by glutamate dehydrogenase (NAD(P)+): BIP78_0418, BIP78_0421.
  CO2 => HCO3-. HCO3- + H+ <=> CO2 + H2O (R10092, EC 4.2.1.1). Catalysed by carbonic anhydrase: BIP78_1173.
  Hydroxylamine => Ammonia. Ammonia + NAD+ + H2O <=> Hydroxylamine + NADH + H+ (R00143, EC 1.7.99.1). Catalysed by hydroxylamine reductase: BIP78_0730.
